Organism: Actinophytocola xinjiangensis. Proteins placed by automatic annotation (unreviewed entries).

Sub-pathway: sulfite from sulfate
Step 1 of 3: sulfate adenylyltransferase (EC 2.7.7.4). Genes: cysD (BLA60_07570, A0A7Z0WSH5)
  sulfate + ATP + H(+) = adenosine 5'-phosphosulfate + diphosphate [RHEA:18133]
Step 1 of 3: sulfate adenylyltransferase (EC 2.7.7.4); adenylyl-sulfate kinase (EC 2.7.1.25). Genes: cysN (BLA60_07575, A0A7Z0WQP4)
  sulfate + ATP + H(+) = adenosine 5'-phosphosulfate + diphosphate [RHEA:18133]
  adenosine 5'-phosphosulfate + ATP = 3'-phosphoadenylyl sulfate + ADP + H(+) [RHEA:24152]

Pathway: hydrogen sulfide biosynthesis (sulfur metabolism) in Actinophytocola xinjiangensis.
